Ubiquinone biosynthesis in Bradyrhizobium neotropicale

Class: Cofactor biosynthesis. Proteins placed by automatic annotation (unreviewed entries).

Member: 4-hydroxybenzoate polyprenyltransferase (EC 2.5.1.39). Genes: ubiA (AXW67_12980, A0A176Z642), ubiA (AXW67_08140, A0A176ZAH3)
  all-trans-octaprenyl diphosphate + 4-hydroxybenzoate = 4-hydroxy-3-(all-trans-octaprenyl)benzoate + diphosphate [RHEA:27782]
Member: 2-methoxy-6-polyprenyl-1,4-benzoquinol methylase (EC 2.1.1.201); demethylmenaquinone methyltransferase (EC 2.1.1.163). Genes: ubiE (AXW67_27415, A0A176YQZ1)
  a 2-methoxy-6-(all-trans-polyprenyl)benzene-1,4-diol + S-adenosyl-L-methionine = a 5-methoxy-2-methyl-3-(all-trans-polyprenyl)benzene-1,4-diol + S-adenosyl-L-homocysteine + H(+) [RHEA:28286]
  a 2-demethylmenaquinol + S-adenosyl-L-methionine = a menaquinol + S-adenosyl-L-homocysteine + H(+) [RHEA:42640]
Member: 3-demethylubiquinol 3-O-methyltransferase (EC 2.1.1.64); 2-polyprenyl-6-hydroxyphenol methylase (EC 2.1.1.222). Genes: ubiG (AXW67_10520, A0A176Z996)
  a 3-demethylubiquinol + S-adenosyl-L-methionine = a ubiquinol + S-adenosyl-L-homocysteine + H(+) [RHEA:44380]
  a 3-(all-trans-polyprenyl)benzene-1,2-diol + S-adenosyl-L-methionine = a 2-methoxy-6-(all-trans-polyprenyl)phenol + S-adenosyl-L-homocysteine + H(+) [RHEA:31411]
Other members. Genes: AXW67_27420 (A0A176YRC4), AXW67_28205 (A0A176YRS2), AXW67_21100 (A0A176YZ76), ubiV (AXW67_36520, A0A176ZFH5)
